Pathway: Lipoic acid metabolism - Mucilaginibacter cryoferens
KEGG pathway muf00785
Organism: Mucilaginibacter cryoferens (Prokaryotes > Bacteria > Bacteroidota > Mucilaginibacter)
Genes are placed on KEGG's reference pathway by orthology. The organism may not use every step.
Only part of this genome's gene assignments is listed here.
Class: Metabolism > Metabolism of cofactors and vitamins

Glycine cleavage system (module M00621, partly present)
(1) Glycine + Lipoylprotein => [Protein]-S8-aminomethyldihydrolipoyllysine + CO2. Reaction R03425.
(2) [Protein]-S8-aminomethyldihydrolipoyllysine + Tetrahydrofolate <=> Dihydrolipoylprotein + 5,10-Methylenetetrahydrofolate + Ammonia (R04125, EC 2.1.2.10). Catalysed by glycine cleavage system T protein (aminomethyltransferase): gcvT (HDF20_01360).
(3) Dihydrolipoylprotein <=> Lipoylprotein. Dihydrolipoylprotein + NAD+ <=> Lipoylprotein + NADH + H+ (R03815, EC 1.8.1.4). Catalysed by dihydrolipoyl dehydrogenase: lpdA (HDF20_21560), lpdA (HDF20_27390).
(4) From the substrate of step 2: Glycine + Tetrahydrofolate => Ammonia + 5,10-Methylenetetrahydrofolate. Glycine + Tetrahydrofolate + NAD+ <=> 5,10-Methylenetetrahydrofolate + Ammonia + CO2 + NADH + H+ (R01221, EC 1.4.1.27). Catalysed by dihydrolipoyl dehydrogenase: lpdA; glycine cleavage system T protein (aminomethyltransferase): gcvT.

Further reactions
* Enzyme N6-(dihydrolipoyl)lysine <=> Enzyme N6-(lipoyl)lysine. Enzyme N6-(dihydrolipoyl)lysine + NAD+ <=> Enzyme N6-(lipoyl)lysine + NADH + H+ (R07618, EC 1.8.1.4). Catalysed by dihydrolipoyl dehydrogenase: lpdA.
